Regulon: LOC103860642 targets
Species: Brassica rapa
Database: PlantRegMap
Product: transcription factor MYB77
Method: promoter motif matches that lie in conserved elements or pass the FunTFBS conservation filter

Targets with a functional binding site (FunTFBS) (27):
LOC103845086, LOC103859062, LOC103834255, LOC103852448, LOC103858756, LOC103858724, LOC103862177, LOC103868349, LOC103866862, LOC103866966, LOC103869500, LOC103831793, LOC103861987, LOC103837960, LOC103856894, LOC103851310, LOC103828398, LOC103833380, LOC103861322, LOC103857850, LOC103873480, LOC103839788, LOC103844984, LOC103870534, LOC103858105,
LOC103831796, LOC103853880

Targets with a motif in a conserved element (167):
LOC103828191, LOC103833431, LOC103832400, LOC103841977, LOC103841896, LOC103830702, LOC103839853, LOC103871208, LOC103856175, LOC103847942, LOC103874628, LOC103832485, LOC103872262, LOC103839565, LOC103835966, LOC103836075, LOC103846866, LOC103856051, LOC103854158, LOC103827803, LOC103864315, LOC103827934, LOC103851864, LOC103856236, LOC103857852,
LOC103865645, LOC103861470, LOC103845213, LOC103874302, LOC103844256, LOC103842946, LOC103871967, LOC103857017, LOC103836076, LOC103843956, LOC103874476, LOC103870462, TRNAC-GCA, LOC103837813, LOC103840518, LOC103833529, LOC103846946, LOC103842932, LOC103857869, LOC103827677, LOC103846977, LOC103870925, LOC103867147, LOC103834999, LOC103874360,
LOC103840543, LOC103849716, LOC103874564, LOC103874374, LOC103832713, LOC103836735, LOC103868499, LOC103850319, LOC103841690, LOC103856221, LOC103830437, LOC103854752, LOC103841125, LOC103858359, LOC103856088, LOC103829081, LOC103830641, LOC103864906, LOC103874316, LOC103865938, LOC103831121, LOC103869042, LOC103829516, LOC103847413, LOC103850787,
LOC103872232, LOC103841301, LOC103836552, LOC103860404, LOC103844082, LOC103843378, LOC103855647, LOC103844258, LOC103831688, LOC103844325, LOC103866766, LOC103863904, LOC103842172, LOC103855578, LOC103839367, LOC103847524, LOC103867297, LOC103870216, LOC103858948, LOC103868201, LOC103839366, LOC103845457, LOC103841668, TRNAV-AAC, LOC103830428,
LOC103864743, LOC103860000, LOC103857473, LOC103853012, LOC103850605, LOC103845095, LOC103870217, LOC103830790, LOC103867324, LOC103867645, LOC103866682, LOC103836739, TRNAA-AGC, LOC103835963, LOC103827645, LOC103836467, LOC103858760, LOC103839679, LOC103850981, LOC103842479, TRNAE-CUC, LOC103872703, LOC103862481, LOC103833528, LOC103846511,
TRNAS-UGA, LOC103837093, LOC103865718, LOC103839875, LOC103866882, LOC103841233, LOC103860260, LOC103834563, LOC103831403, LOC103834960, LOC103855646, LOC103842723, LOC103846822, LOC103831375, LOC103866052, LOC103861341, LOC103827802, LOC103842718, LOC103856373, LOC103873533, LOC103829455, TRNAV-CAC, LOC103845619, LOC103862744, LOC103870354,
LOC103850603, LOC103847414, LOC103856577, LOC103830417, LOC103862401, LOC103831687, LOC103874376, LOC103864316, LOC103874303, LOC103845976, LOC103868205, LOC103850334, LOC103866317, LOC103855380, LOC103870352, LOC103846368, LOC103828555
